One subsystem of EMBL GEMs Roseivivax halotolerans JCM 10271, a genome-scale metabolic model of Roseivivax halotolerans JCM 10271: 21 reactions and 20 genes.
The model file names no subsystems; reactions are grouped by the subsystem or pathway that their identifiers have in BiGG, VMH, KEGG or MetaCyc, so a group may be only a fragment of its pathway.

reaction | equation | compartment | EC | gene rule | PMID
Adenylosuccinate synthase | L-Aspartate + GTP + IMP => N6-(1,2-Dicarboxyethyl)-AMP + GDP + 2 H+ + Phosphate | cytosol | 6.3.4.4 | WP_093010358.1 | -
Adenylsuccinate lyase | N6-(1,2-Dicarboxyethyl)-AMP <=> AMP + Fumarate | cytosol | 4.3.2.2 | WP_093009837.1 | -
Adenylosuccinate lyase | (S)-2-[5-Amino-1-(5-phospho-D-ribosyl)imidazole-4-carboxamido]succinate <=> 5-Amino-1-(5-Phospho-D-ribosyl)imidazole-4-carboxamide + Fumarate | cytosol | 4.3.2.2 | WP_093009837.1 | -
Phosphoribosylaminoimidazolecarboxamide formyltransferase | 10-Formyltetrahydrofolate + 5-Amino-1-(5-Phospho-D-ribosyl)imidazole-4-carboxamide <=> 5-Formamido-1-(5-phospho-D-ribosyl)imidazole-4-carboxamide + 5,6,7,8-Tetrahydrofolate | cytosol | 2.1.2.3 | WP_093012056.1 | -
IMP cyclohydrolase | H2O + IMP <=> 5-Formamido-1-(5-phospho-D-ribosyl)imidazole-4-carboxamide | cytosol | 3.5.4.10 | WP_093012056.1 | -
Phosphoribosylglycinamide formyltransferase | 10-Formyltetrahydrofolate + N1-(5-Phospho-D-ribosyl)glycinamide <=> N2-Formyl-N1-(5-phospho-D-ribosyl)glycinamide + H+ + 5,6,7,8-Tetrahydrofolate | cytosol | 2.1.2.2 | WP_093013311.1 | -
Phosphoribosylformylglycinamidine synthase | ATP + N2-Formyl-N1-(5-phospho-D-ribosyl)glycinamide + L-Glutamine + H2O => ADP + 2-(Formamido)-N1-(5-phospho-D-ribosyl)acetamidine + L-Glutamate + H+ + Phosphate | cytosol | 6.3.5.3 | WP_093009861.1 | -
Phosphoribosylaminoimidazole synthase | ATP + 2-(Formamido)-N1-(5-phospho-D-ribosyl)acetamidine => ADP + 5-amino-1-(5-phospho-D-ribosyl)imidazole + 2 H+ + Phosphate | cytosol | 6.3.3.1 | WP_093013314.1 | -
Aspartate carbamoyltransferase | L-Aspartate + Carbamoyl phosphate => N-Carbamoyl-L-aspartate + H+ + Phosphate | cytosol | 2.1.3.2 | WP_093011511.1 | -
Dihydroorotase | (S)-Dihydroorotate + H2O <=> N-Carbamoyl-L-aspartate + H+ | cytosol | 3.5.2.3 | WP_093011508.1 or WP_093012914.1 | -
CTP synthase (glutamine) | ATP + L-Glutamine + H2O + UTP => ADP + CTP + L-Glutamate + 2 H+ + Phosphate | cytosol | 6.3.4.2 | WP_093010366.1 | -
Dihydoorotic acid dehydrogenase (quinone8) | (S)-Dihydroorotate + Ubiquinone-8 => Orotate + Ubiquinol-8 | cytosol | - | WP_093009460.1 | -
Orotate phosphoribosyltransferase | Orotidine 5'-phosphate + Diphosphate <=> Orotate + 5-Phospho-alpha-D-ribose 1-diphosphate | cytosol | 2.4.2.10 | WP_093012473.1 | -
Glutamine phosphoribosyldiphosphate amidotransferase | L-Glutamine + H2O + 5-Phospho-alpha-D-ribose 1-diphosphate => L-Glutamate + Diphosphate + 5-Phospho-beta-D-ribosylamine | cytosol | 2.4.2.14 | WP_093012454.1 | -
Phosphoribosylglycinamide synthase | ATP + Glycine + 5-Phospho-beta-D-ribosylamine <=> ADP + N1-(5-Phospho-D-ribosyl)glycinamide + H+ + Phosphate | cytosol | 6.3.4.13 | WP_093009335.1 or WP_093013314.1 | -
Dihydroorotic acid (menaquinone-8) | (S)-Dihydroorotate + Menaquinone 8 => Menaquinol 8 + Orotate | cytosol | - | WP_093009460.1 | -
IMP dehydrogenase | H2O + IMP + Nicotinamide adenine dinucleotide => H+ + Nicotinamide adenine dinucleotide - reduced + Xanthosine 5'-phosphate | cytosol | 1.1.1.205 | WP_093010025.1 or WP_093012497.1 | -
GMP synthase | ATP + Ammonium + Xanthosine 5'-phosphate => AMP + GMP + 2 H+ + Diphosphate | cytosol | 6.3.5.2 | WP_093010384.1 | -
GMP synthase | ATP + L-Glutamine + H2O + Xanthosine 5'-phosphate => AMP + L-Glutamate + GMP + 2 H+ + Diphosphate | cytosol | 6.3.5.2 | WP_093010384.1 or WP_093013165.1 | -
Orotidine-5'-phosphate decarboxylase | H+ + Orotidine 5'-phosphate => CO2 + UMP | cytosol | 4.1.1.23 | WP_093009226.1 | -
Phosphoribosylaminoimidazolesuccinocarboxamide synthase | 5-amino-1-(5-phospho-D-ribosyl)imidazole-4-carboxylate + L-Aspartate + ATP => (S)-2-[5-Amino-1-(5-phospho-D-ribosyl)imidazole-4-carboxamido]succinate + ADP + H+ + Phosphate | cytosol | 6.3.2.6 | WP_093012541.1 | -

Genes: WP_093009837.1, WP_093010358.1, WP_093012056.1, WP_093011511.1, WP_093010366.1, WP_093009460.1, WP_093011508.1, WP_093012914.1, WP_093013311.1, WP_093012454.1, WP_093010384.1, WP_093013165.1, WP_093010025.1, WP_093012497.1, WP_093009226.1, WP_093012473.1, WP_093009335.1, WP_093013314.1, WP_093012541.1, WP_093009861.1

Subsystem: Purine and Pyrimidine Biosynthesis